A KEGG organism pathway
Organism: Lacticaseibacillus pabuli (Prokaryotes > Bacteria > Bacilli > Lacticaseibacillus)
The steps and any description are KEGG's general ones. This genome's genes are matched to them by orthology.
Only part of this genome's gene assignments is listed here.

[Genes]
  ligA (PQ472_04255): DNA ligase (NAD+) [K01972; EC 6.5.1.2]
  dnaN (PQ472_00005): DNA polymerase III subunit beta [K02338; EC 2.7.7.7]
  holA (PQ472_06745): DNA polymerase III subunit delta [K02340; EC 2.7.7.7]
  holB (PQ472_03660): DNA polymerase III subunit delta' [K02341; EC 2.7.7.7]
  dnaX (PQ472_03630): DNA polymerase III subunit gamma/tau [K02343; EC 2.7.7.7]
  ssb (PQ472_05085): single-strand DNA-binding protein [K03111]
  ssb (PQ472_05100): single-strand DNA-binding protein [K03111]
  ssb (PQ472_07600): single-strand DNA-binding protein [K03111]
  ssb (PQ472_12305): single-strand DNA-binding protein [K03111]
  mutS (PQ472_03790): DNA mismatch repair protein MutS [K03555]
  mutL (PQ472_03795): DNA mismatch repair protein MutL [K03572]
  xseA (PQ472_05375): exodeoxyribonuclease VII large subunit [K03601; EC 3.1.11.6]
  recJ (PQ472_05855): single-stranded-DNA-specific exonuclease [K07462; EC 3.1.-.-]

Name of this pathway: Mismatch repair - Lacticaseibacillus pabuli
KEGG pathway lpab03430
Class: Genetic Information Processing > Replication and repair
